# Wnt signaling pathway - Phaenicophaeus curvirostris (chestnut-breasted malkoha)
KEGG pathway pcur04310
Organism: Phaenicophaeus curvirostris (chestnut-breasted malkoha) (Eukaryotes > Animals > Birds > other Neoaves)
Derived from the reference map by orthology, which does not show that the pathway is active here.
Only part of this genome's gene assignments is listed here.
Class: Environmental Information Processing > Signal transduction

Interactions and regulation (reference wiring, genes placed by orthology)
Key: -> activation, -| inhibition, => induced expression, =| repressed expression, --- binding, -+- dissociation, ..> indirect effect, -/- lost interaction, ... state change.
RSPO1 group (RSPO1, RSPO2, RSPO3, RSPO4) is linked to LGR4/LGR5/LGR6 (relation type not given)
RSPO1 group -| RNF43; ZNRF3
ZNRF3 -| FZD2 group (FZD2, FZD3, FZD4, FZD8, FZD5, FZD6, FZD1, FZD7, FZD10, FZD9)
FZD2 group ..> DVL3/DVL1
DVL3/DVL1 -| GSK3B
GSK3B --- FRAT2
GSK3B -| CTNNB1 (phosphorylation)
FRAT2 --- DVL3/DVL1
CTNNB1 -> TCF7
TCF7 => MYC; JUN; CCND1/CCND2/CCND3; PPARD
RNF43 -| FZD2 group
PORCN -> WNT2 group (WNT2, WNT2B, WNT4, WNT5B, WNT5A, WNT6, WNT16, WNT1, 138726344 [WNT11])
WNT2 group -> FZD2 group; LRP5/LRP6
LRP5/LRP6 --- FZD2 group
NOTUM -| WNT2 group
SFRP1 group (SFRP1, SFRP2, FRZB, SFRP4) -| WNT2 group; FZD2 group
PRKACB --- PSEN1
PRKACB -| GSK3B
PRKACB phosphorylates CTNNB1
PSEN1 -> CTNNB1
CSNK1A1 --- AXIN1/AXIN2; CTNNB1
AXIN1/AXIN2 --- DVL3/DVL1; GSK3B; APC2/APC; CTNNB1
APC2/APC --- CTNNB1; DVL3/DVL1
MAP3K7 phosphorylates NLK
NLK -| TCF7 (phosphorylation)
SMAD4 -> TCF7
EP300/CREBBP --- TCF7
DKK2/DKK1 -| LRP5/LRP6
SOST -| LRP5/LRP6
BAMBI -> LRP5/LRP6; FZD2 group (binding/association)
BAMBI -> DVL3/DVL1
APCDD1/APCDD1L -| WNT2 group; LRP5/LRP6
NKD1 -> DVL3/DVL1
NKD1 -| DVL3/DVL1
DVL3/DVL1 ..> RAC2
DVL3/DVL1 --- VANGL1/VANGL2; PRICKLE1/PRICKLE2
PRICKLE1/PRICKLE2 --- VANGL1/VANGL2
RAC2 -> MAPK10/MAPK8/MAPK9
APC2/APC --- SKP1
SIAH1 --- CACYBP; CTNNB1
CACYBP --- SKP1
FBXW11 ubiquitinates CTNNB1
FBXW11 --- SKP1
SKP1 --- CUL1
CUL1 --- RBX1
CTNNBIP1 -| CTNNB1
138719128 [SOX17] -| TCF7
CTBP1/CTBP2/138727333 [CTBP] -| TCF7
TLE3/TLE2/138731817 [GRO] -| TCF7
CTNND2 -| TCF7
RHOA ..> MAPK10/MAPK8/MAPK9
RHOA -+- DAAM2/DAAM1
RHOA -> ROCK2
DAAM2/DAAM1 --- DVL3/DVL1
138726344 [WNT11] -> FZD2 group
FZD2 group --- GPC4; ROR1/ROR2; RYK
INVS --- DVL3/DVL1
WNT5B/WNT5A -> FZD2 group
FZD2 group ..> PLCB1/PLCB4/138720816 [PLCB]
PLCB1/PLCB4/138720816 [PLCB] is linked to CAMK2D group (CAMK2D, CAMK2G, CAMK2A, CAMK2B), PPP3CA group (PPP3CA, PPP3CB, PPP3CC, PPP3R1) and PRKCA/PRKCB/PRKCG via Calcium cation
PPP3CA group dephosphorylates NFATC1/NFATC3

Genes
PORCN (138734996): O-palmitoleoyl transferase [K00181; EC 2.3.1.250]
WNT2 (138717344): wingless-type MMTV integration site family, member 2 [K00182]
WNT2B (138730579): wingless-type MMTV integration site family, member 2 [K00182]
WNT4 (138730115): wingless-type MMTV integration site family, member 4 [K00408]
WNT5B (138722622): wingless-type MMTV integration site family, member 5 [K00444]
WNT5A (138724996): wingless-type MMTV integration site family, member 5 [K00444]
WNT6 (138722769): wingless-type MMTV integration site family, member 6 [K00445]
138726344: wingless-type MMTV integration site family, member 11 [K01384]
WNT16 (138716590): wingless-type MMTV integration site family, member 16 [K01558]
APC2 (138731678): adenomatosis polyposis coli protein [K02085]
APC (138733532): adenomatosis polyposis coli protein [K02085]
CTNNB1 (138722117): catenin beta 1 [K02105]
AXIN1 (138727558): axin 1 [K02157]
DKK2 (138719922): dickkopf 1/2/4 [K02165]
DKK1 (138724139): dickkopf 1/2/4 [K02165]
SFRP1 (138731447): secreted frizzled-related protein 1 [K02166]
SFRP2 (138719571): secreted frizzled-related protein 2 [K02176]
SFRP4 (138722098): secreted frizzled-related protein 4 [K02185]
FZD2 (138731291): frizzled 2 [K02235]
FZD3 (138717234): frizzled 3 [K02329]
DVL3 (138724477): segment polarity protein dishevelled [K02353]
DVL1 (138730048): segment polarity protein dishevelled [K02353]
FZD4 (138735374): frizzled 4 [K02354]
FZD8 (138721856): frizzled 5/8 [K02375]
FZD5 (138722941): frizzled 5/8 [K02375]
FZD6 (138719326): frizzled 6 [K02376]
FZD1 (138721968): frizzled 1/7 [K02432]
FZD7 (138722528): frizzled 1/7 [K02432]
TCF7 (138727143): transcription factor 7 [K02620]
PRKCA (138728871): classical protein kinase C alpha type [K02677; EC 2.7.11.13]
FZD10 (138728020): frizzled 9/10 [K02842]
FZD9 (138729612): frizzled 9/10 [K02842]
LRP5 (138721107): low density lipoprotein receptor-related protein 5/6 [K03068]
LRP6 (138723955): low density lipoprotein receptor-related protein 5/6 [K03068]
GSK3B (138725837): glycogen synthase kinase 3 beta [K03083; EC 2.7.11.26]
SKP1 (138727151): S-phase kinase-associated protein 1 [K03094]
FRAT2 (138718631): frequently rearranged in advanced T-cell lymphomas 2 [K03096]
WNT1 (138732790): wingless-type MMTV integration site family, member 1 [K03209]
NKD1 (138726476): naked cuticle [K03213]
CUL1 (138722030): cullin 1 [K03347]
FBXW11 (138727296): F-box and WD-40 domain protein 1/11 [K03362]
RBX1 (138719764): E3 ubiquitin-protein ligase RBX1 [K03868; EC 2.3.2.32]
LGR5 (138720963): leucine-rich repeat-containing G protein-coupled receptor 5 [K04308]
LGR4 (138720970): leucine-rich repeat-containing G protein-coupled receptor 4 [K04309]
PRKACB (138723583): protein kinase A [K04345; EC 2.7.11.11]
PPP3CA (138719956): serine/threonine-protein phosphatase 2B catalytic subunit [K04348; EC 3.1.3.16]
PPP3CB (138723954): serine/threonine-protein phosphatase 2B catalytic subunit [K04348; EC 3.1.3.16]
PPP3CC (138731582): serine/threonine-protein phosphatase 2B catalytic subunit [K04348; EC 3.1.3.16]
MYC (138719394): Myc proto-oncogene protein [K04377]
AXIN2 (138728979): axin 2 [K04385]
MAP3K7 (138717618): mitogen-activated protein kinase kinase kinase 7 [K04427; EC 2.7.11.25]
MAPK10 (138719864): mitogen-activated protein kinase 8/9/10 (c-Jun N-terminal kinase) [K04440; EC 2.7.11.24]
MAPK8 (138724348): mitogen-activated protein kinase 8/9/10 (c-Jun N-terminal kinase) [K04440; EC 2.7.11.24]
MAPK9 (138726882): mitogen-activated protein kinase 8/9/10 (c-Jun N-terminal kinase) [K04440; EC 2.7.11.24]
NFATC1 (138718988): nuclear factor of activated T-cells, cytoplasmic 1 [K04446]
JUN (138723043): transcription factor AP-1 [K04448]
NLK (138729498): nemo like kinase [K04468; EC 2.7.11.24]
CTNNBIP1 (138730022): beta-catenin-interacting protein 1 (inhibitor of beta-catenin and Tcf-4) [K04493]
138719128: transcription factor SOX-17-like [K04495]
CTBP1 (138720336): C-terminal binding protein [K04496; EC 1.1.1.428]
CTBP2 (138724232): C-terminal binding protein [K04496; EC 1.1.1.428]
138727333: C-terminal binding protein [K04496; EC 1.1.1.428]
TLE3 (138725565): groucho [K04497]
138731817: groucho [K04497]
TLE2 (138731827): groucho [K04497]
EP300 (138719323): E1A/CREB-binding protein [K04498; EC 2.3.1.48]
CREBBP (138727538): E1A/CREB-binding protein [K04498; EC 2.3.1.48]
SMAD4 (138733610): mothers against decapentaplegic homolog 4 [K04501]
CCND1 (138720946): G1/S-specific cyclin-D1 [K04503]
PPARD (138730631): peroxisome proliferator-activated receptor delta [K04504]
PSEN1 (138721308): presenilin 1 [K04505; EC 3.4.23.-]
SIAH1 (138726543): E3 ubiquitin-protein ligase SIAH1 [K04506; EC 2.3.2.27]
CACYBP (138723501): calcyclin binding protein [K04507]
VANGL1 (138725780): vang-like [K04510]
VANGL2 (138732253): vang-like [K04510]
PRICKLE1 (138717878): prickle [K04511]
PRICKLE2 (138725001): prickle [K04511]
DAAM2 (138718209): dishevelled associated activator of morphogenesis [K04512]
DAAM1 (138720501): dishevelled associated activator of morphogenesis [K04512]
RHOA (138725397): Ras homolog gene family, member A [K04513]
CAMK2D (138719752): calcium/calmodulin-dependent protein kinase (CaM kinase) II [K04515; EC 2.7.11.17]
CAMK2G (138724029): calcium/calmodulin-dependent protein kinase (CaM kinase) II [K04515; EC 2.7.11.17]
CAMK2A (138726914): calcium/calmodulin-dependent protein kinase (CaM kinase) II [K04515; EC 2.7.11.17]
CAMK2B (138731639): calcium/calmodulin-dependent protein kinase (CaM kinase) II [K04515; EC 2.7.11.17]
CELSR1 (138716665): cadherin EGF LAG seven-pass G-type receptor 1 [K04600]
CELSR2 (138730476): cadherin EGF LAG seven-pass G-type receptor 2 [K04601]
CELSR3 (138725378): cadherin EGF LAG seven-pass G-type receptor 3 [K04602]
ROR1 (138723053): receptor tyrosine kinase-like orphan receptor 1 [K05122; EC 2.7.10.1]
ROR2 (138733061): receptor tyrosine kinase-like orphan receptor 2 [K05123; EC 2.7.10.1]
RYK (138724864): RYK receptor-like tyrosine kinase [K05128; EC 2.7.10.1]
PLCB1 (138717007): phosphatidylinositol phospholipase C, beta [K05858; EC 3.1.4.11]
PLCB4 (138717008): phosphatidylinositol phospholipase C, beta [K05858; EC 3.1.4.11]
138720816: phosphatidylinositol phospholipase C, beta [K05858; EC 3.1.4.11]
PPP3R1 (138716973): serine/threonine-protein phosphatase 2B regulatory subunit [K06268]
RAC2 (138720287): Ras-related C3 botulinum toxin substrate 2 [K07860]
GPC4 (138726373): glypican 4 [K08110]
LGR6 (138730489): leucine-rich repeat-containing G protein-coupled receptor 6 [K08399]
CSNK1A1 (138727128): casein kinase 1, alpha [K08957; EC 2.7.11.1]
CCND2 (138723857): G1/S-specific cyclin-D2 [K10151]
CCND3 (138730717): G1/S-specific cyclin-D3 [K10152]
BAMBI (138721882): BMP and activin membrane-bound inhibitor [K10162]
RNF43 (138729589): E3 ubiquitin-protein ligase RNF43 [K15694; EC 2.3.2.27]
ZNRF3 (138728236): E3 ubiquitin-protein ligase ZNRF3 [K16273; EC 2.3.2.27]
SOST (138731407): sclerostin [K16834]
NFATC3 (138726522): nuclear factor of activated T-cells, cytoplasmic 3 [K17333]
ROCK2 (138717165): Rho-associated protein kinase 2 [K17388; EC 2.7.11.39]
RSPO1 (138730330): R-spondin 1 [K19471]
INVS (138718770): inversin [K19626]
PRKCB (138727509): classical protein kinase C beta type [K19662; EC 2.7.11.13]
PRKCG (138734947): classical protein kinase C gamma type [K19663; EC 2.7.11.13]
NOTUM (138728684): O-palmitoleoyl-L-serine hydrolase [K19882; EC 3.1.1.98]
ANKRD6 (138717636): ankyrin repeat domain-containing protein 6 [K21435]
CCN4 (138719406): CCN family member 4 [K22471]
RSPO2 (138719343): R-spondin 2 [K23097]
RSPO3 (138717455): R-spondin 3 [K23098]
RSPO4 (138728320): R-spondin 4 [K23099]
CBY1 (138716626): protein chibby 1 [K23402]
CTNND2 (138718832): catenin delta-2 [K23491]
SMAD3 (138725586): mothers against decapentaplegic homolog 3 [K23605]
FRZB (138722399): secreted frizzled-related protein 3 [K25481]
CCDC88C (138721515): protein Daple [K25811]
APCDD1 (138718669): protein APCDD1 [K25812]
APCDD1L (138728376): protein APCDD1 [K25812]
